Predicted complex MCTS1-SYT1-SYT5-VLDLR
Organism: Homo sapiens
Complex Portal accession: CPX-16921

Components:
SYT5 (Synaptotagmin-5, UniProt O00445)
SYT1 (Synaptotagmin-1, UniProt P21579)
VLDLR (Very low-density lipoprotein receptor, UniProt P98155)
MCTS1 (Malignant T-cell-amplified sequence 1, UniProt Q9ULC4)

hu.MAP: huMAP3_05090.1
Evidence: machine learning method evidence used in automatic assertion (ECO:0008004)